CDP-diacylglycerol biosynthesis in Salinibacterium amurskyense

Class: Phospholipid metabolism. Proteins placed by automatic annotation (unreviewed entries).

Sub-pathway: CDP-diacylglycerol from sn-glycerol 3-phosphate
Step 3 of 3: phosphatidate cytidylyltransferase (EC 2.7.7.41). Genes: CLV85_1167 (A0A2M9D8F2)
  a 1,2-diacyl-sn-glycero-3-phosphate + CTP + H(+) = a CDP-1,2-diacyl-sn-glycerol + diphosphate [RHEA:16229]
